heme b biosynthesis II (oxygen-independent) in Ectocarpus fasciculatus
Subsystem of 16bestgem Ectocarpus fasciculatus MALE, a genome-scale metabolic model of Ectocarpus fasciculatus. It holds 3 reactions and 11 genes.

- protoheme + 2 H+ ⇌ protoporphyrin IX + Fe2+ in the cytosol. ferrochelatase, encoded by (E_fasciculatus_M_contig26_8669_1) or (E_fasciculatus_M_contig35_11307_1) or (E_fasciculatus_M_contig168_4850_1 and E_fasciculatus_M_contig168_4849_1) or (E_fasciculatus_M_contig87_18240_1 and E_fasciculatus_M_contig87_18239_1).
- uroporphyrinogen-III + 4 H+ → coproporphyrinogen III + 4 CO2 in the cytosol. Uroporphyrinogen-III carboxy-lyase, encoded by (E_fasciculatus_M_contig19_5811_1) or (E_fasciculatus_M_contig2_6449_1) or (E_fasciculatus_M_contig2_6446_1) or (E_fasciculatus_M_contig37_11643_1).
- 2 S-adenosyl-L-methionine + coproporphyrinogen III → protoporphyrinogen IX + 2 CO2 + 2 L-methionine + 2 5'-deoxyadenosine in the cytosol. coproporphyrinogen-III:S-adenosyl-L-methionine, encoded by E_fasciculatus_M_contig56_14880_1.

Genes: E_fasciculatus_M_contig56_14880_1, E_fasciculatus_M_contig26_8669_1, E_fasciculatus_M_contig35_11307_1, E_fasciculatus_M_contig168_4850_1, E_fasciculatus_M_contig168_4849_1, E_fasciculatus_M_contig87_18240_1, E_fasciculatus_M_contig87_18239_1, E_fasciculatus_M_contig19_5811_1, E_fasciculatus_M_contig2_6449_1, E_fasciculatus_M_contig2_6446_1, E_fasciculatus_M_contig37_11643_1